Organism: Arthrobacter woluwensis. Proteins placed by automatic annotation (unreviewed entries).

Other members. Genes: SAMN04489745_2089 (A0A1H4PTG8)

Pathway: phytoene biosynthesis (carotenoid biosynthesis) in Arthrobacter woluwensis.
